Organism: Mus musculus

Inferred computationally, by protein orthology, from the curated human pathway; names of forms and residue numbers follow that pathway's proteins.

Steps (the source gives no order):

(1) NaDC1 co-transports dicarboxylic acids and a sodium ion
Inputs: Na+ [extracellular region] + Dicarboxylates transported by NaDC1 [extracellular region]
Outputs: Dicarboxylates transported by NaDC1 [cytosol] + Na+ [cytosol]
Enzyme or catalyst: Slc13a2 [plasma membrane], low-affinity sodium:dicarboxylate symporter activity
Where:
  Dicarboxylates transported by NaDC1 = any of Citrate, SUCCA
  SUCCA = succinate(2-)
Evidence (PubMed): 8967342

(2) NACT co-transports trivalent citrate and a sodium ion
Inputs: Citrate [extracellular region] + Na+ [extracellular region]
Outputs: Na+ [cytosol] + Citrate [cytosol]
Enzyme or catalyst: Slc13a5 [plasma membrane], citrate transmembrane transporter activity
Evidence (PubMed): 12445824

(3) NaDC3 co-transports the dicarboxylic acid succinate and three sodium ion
Inputs: SUCCA [extracellular region] + 3 Na+ [extracellular region]
Outputs: 3 Na+ [cytosol] + SUCCA [cytosol]
Enzyme or catalyst: Slc13a3 [plasma membrane], high-affinity sodium:dicarboxylate symporter activity
Evidence (PubMed): 10794676

Members (sub-pathways included) (36): Avp, Bsg, Emb, Slc10a6, Slc13a2, Slc13a3, Slc13a5, Slc16a1, Slc16a2, Slc16a3, Slc16a7, Slc16a8, Slc17a5, Slc22a12, Slc22a6, Slc22a7, Slc22a8, Slc25a1, Slc25a10, Slc25a11, Slc44a1, Slc44a2, Slc44a3, Slc44a4, Slc44a5, Slc5a12, Slc5a7, Slc5a8, Slco1a4, Slco1b2, Slco1c1, Slco2a1, Slco2b1, Slco3a1, Slco4a1, Slco4c1

Pathway: SLC-mediated transport of organic anions
Reactome R-MMU-9955298; GO: transmembrane transport (GO:0055085)

Part of: SLC-mediated transmembrane transport
Contains the pathways:
- Organic anion transport by SLC22 transporters
- SLC-mediated bile acid transport
- Organic anion transport by SLC5/17/25 transporters
- Transport of organic anions
- Proton-coupled monocarboxylate transport